# Photosynthesis > photophosphorylation > linear electron flow > ferredoxin-NADP reductase (FNR) activity > ferredoxin-NADP oxidoreductase

Organism: Zea mays
Source: MapMan bin assignment (MapMan store resource 537)

Genes assigned to this bin (3):
- LOC100282643 (ferredoxin--NADP reductase, leaf isozyme)
- LOC541626 (ferredoxin)
- LOC542558 (ferredoxin)

Identifier: 1.1.5.2.1
Parent bin: Photosynthesis > photophosphorylation > linear electron flow > ferredoxin-NADP reductase (FNR) activity
